A KEGG organism pathway
Organism: Fusobacterium hwasookii (Prokaryotes > Bacteria > Fusobacteriota > Fusobacterium)
Derived from the reference map by orthology, which does not show that the pathway is active here.

Reaction sequence 1 (genes listed for only part of it)
1. UDP-N-acetyl-alpha-D-glucosamine => UDP-3-O-(3-hydroxytetradecanoyl)-N-acetylglucosamine. (3R)-3-Hydroxytetradecanoyl-[acyl-carrier protein] + UDP-N-acetyl-alpha-D-glucosamine <=> Acyl-carrier protein + UDP-3-O-(3-hydroxytetradecanoyl)-N-acetylglucosamine (R04567, EC 2.3.1.129). Catalysed by UDP-N-acetylglucosamine acyltransferase: RN87_05975.
2. UDP-3-O-(3-hydroxytetradecanoyl)-N-acetylglucosamine => UDP-3-O-(3-hydroxytetradecanoyl)-D-glucosamine. UDP-3-O-(3-hydroxytetradecanoyl)-N-acetylglucosamine + H2O <=> UDP-3-O-(3-hydroxytetradecanoyl)-D-glucosamine + Acetate (R04587, EC 3.5.1.108). Catalysed by UDP-3-O-[3-hydroxymyristoyl] N-acetylglucosamine deacetylase: RN87_05965.
3. UDP-3-O-(3-hydroxytetradecanoyl)-D-glucosamine => UDP-2,3-bis(3-hydroxytetradecanoyl)glucosamine. UDP-3-O-(3-hydroxytetradecanoyl)-D-glucosamine + (3R)-3-Hydroxytetradecanoyl-[acyl-carrier protein] <=> UDP-2,3-bis(3-hydroxytetradecanoyl)glucosamine + Acyl-carrier protein (R04550, EC 2.3.1.191). Catalysed by UDP-3-O-[3-hydroxymyristoyl] glucosamine N-acyltransferase: RN87_03700.
4. UDP-2,3-bis(3-hydroxytetradecanoyl)glucosamine => Lipid X. UDP-2,3-bis(3-hydroxytetradecanoyl)glucosamine + H2O <=> UMP + Lipid X (R04549, EC 3.6.1.54). Catalysed by UDP-2,3-diacylglucosamine hydrolase: RN87_05980.
5. UDP-2,3-bis(3-hydroxytetradecanoyl)glucosamine + Lipid X => Lipid A disaccharide. UDP-2,3-bis(3-hydroxytetradecanoyl)glucosamine + Lipid X <=> UDP + Lipid A disaccharide (R04606, EC 2.4.1.182). Catalysed by lipid-A-disaccharide synthase: RN87_05985.
6. Lipid A disaccharide => 2,3,2'3'-Tetrakis(3-hydroxytetradecanoyl)-D-glucosaminyl-1,6-beta-D-glucosamine 1,4'-bisphosphate. ATP + Lipid A disaccharide <=> ADP + 2,3,2'3'-Tetrakis(3-hydroxytetradecanoyl)-D-glucosaminyl-1,6-beta-D-glucosamine 1,4'-bisphosphate (R04657, EC 2.7.1.130). Catalysed by tetraacyldisaccharide 4'-kinase: RN87_08870.
7. 2,3,2'3'-Tetrakis(3-hydroxytetradecanoyl)-D-glucosaminyl-1,6-beta-D-glucosamine 1,4'-bisphosphate => 3-Deoxy-D-manno-octulosonyl-lipid IV(A). 2,3,2'3'-Tetrakis(3-hydroxytetradecanoyl)-D-glucosaminyl-1,6-beta-D-glucosamine 1,4'-bisphosphate + CMP-3-deoxy-D-manno-octulosonate <=> 3-Deoxy-D-manno-octulosonyl-lipid IV(A) + CMP (R04658, EC 2.4.99.12). Catalysed by 3-deoxy-D-manno-octulosonic-acid transferase: RN87_00570.
8. 3-Deoxy-D-manno-octulosonyl-lipid IV(A) => KDO2-lipid IVA. 3-Deoxy-D-manno-octulosonyl-lipid IV(A) + CMP-3-deoxy-D-manno-octulosonate <=> KDO2-lipid IVA + CMP (R05074, EC 2.4.99.13). Catalysed by 3-deoxy-D-manno-octulosonic-acid transferase: RN87_00570.
9. KDO2-lipid IVA => Lauroyl-KDO2-lipid IV(A). Dodecanoyl-[acyl-carrier protein] + KDO2-lipid IVA <=> Lauroyl-KDO2-lipid IV(A) + Acyl-carrier protein (R05146, EC 2.3.1.241). Catalysed by Kdo2-lipid IVA lauroyltransferase/acyltransferase: RN87_07935, RN87_08025.
10. Lauroyl-KDO2-lipid IV(A) => KDO2-lipid A. Reaction R05075. No gene is listed for this step.

Further reactions
* D-Arabinose 5-phosphate => 3-Deoxy-D-manno-octulosonate 8-phosphate. 3-Deoxy-D-manno-octulosonate 8-phosphate + Orthophosphate <=> Phosphoenolpyruvate + D-Arabinose 5-phosphate + H2O (R03254, EC 2.5.1.55). Catalysed by 2-dehydro-3-deoxyphosphooctonate aldolase (KDO 8-P synthase): RN87_09435.
* 3-Deoxy-D-manno-octulosonate 8-phosphate => 3-Deoxy-D-manno-octulosonate. 3-Deoxy-D-manno-octulosonate 8-phosphate + H2O <=> 3-Deoxy-D-manno-octulosonate + Orthophosphate (R03350, EC 3.1.3.45). Catalysed by 3-deoxy-D-manno-octulosonate 8-phosphate phosphatase (KDO 8-P phosphatase): RN87_11105.
* 3-Deoxy-D-manno-octulosonate => CMP-3-deoxy-D-manno-octulosonate. CTP + 3-Deoxy-D-manno-octulosonate <=> Diphosphate + CMP-3-deoxy-D-manno-octulosonate (R03351, EC 2.7.7.38). Catalysed by 3-deoxy-manno-octulosonate cytidylyltransferase (CMP-KDO synthetase): RN87_07295.
* Sedoheptulose 7-phosphate <=> D-glycero-beta-D-manno-Heptose 7-phosphate (R05645, EC 5.3.1.28). Catalysed by D-sedoheptulose 7-phosphate isomerase: RN87_05535.
* D-glycero-beta-D-manno-Heptose 7-phosphate => D-glycero-beta-D-manno-Heptose 1,7-bisphosphate. ATP + D-glycero-beta-D-manno-Heptose 7-phosphate <=> ADP + D-glycero-beta-D-manno-Heptose 1,7-bisphosphate (R05646, EC 2.7.1.167). Catalysed by D-glycero-beta-D-manno-heptose-7-phosphate kinase: RN87_03155.
* D-glycero-beta-D-manno-Heptose 1-phosphate => ADP-D-glycero-beta-D-manno-heptose. ATP + D-glycero-beta-D-manno-Heptose 1-phosphate <=> Diphosphate + ADP-D-glycero-beta-D-manno-heptose (R05644, EC 2.7.7.70). Catalysed by D-glycero-beta-D-manno-heptose 1-phosphate adenylyltransferase: RN87_06740.
* ADP-D-glycero-beta-D-manno-heptose <=> ADP-L-glycero-beta-D-manno-heptose (R05176, EC 5.1.3.20). Catalysed by ADP-L-glycero-D-manno-heptose 6-epimerase: RN87_01020.
* Sedoheptulose 7-phosphate <=> D-glycero-alpha-D-manno-Heptose 7-phosphate (R09769, EC 5.3.1.28). Catalysed by D-sedoheptulose 7-phosphate isomerase: RN87_05535.
* Octadecanoyl-[acyl-carrier protein] + H. pylori KDO2-lipid IVA <=> Stearoyl-KDO2-lipid IVA + Acyl-carrier protein (R12193, EC 2.3.1.-). Catalysed by Kdo2-lipid IVA lauroyltransferase/acyltransferase: RN87_07935, RN87_08025.
* D-Arabinose 5-phosphate <=> D-Ribulose 5-phosphate (R01530, EC 5.3.1.13). Catalysed by arabinose-5-phosphate isomerase: RN87_07740.
* 3-Deoxy-D-manno-octulosonyl-lipid IV(A) + CMP-3-deoxy-D-manno-octulosonate <=> Di[3-deoxy-D-manno-octulosonyl]-lipid IV(A) + CMP (R06285, EC 2.4.99.13). Catalysed by 3-deoxy-D-manno-octulosonic-acid transferase: RN87_00570.

Other genes on the map
* RN87_05700: ADP-heptose--LPS heptosyltransferase [K02843; EC 2.4.99.24]
* RN87_07850: heptosyltransferase [K02849; EC 2.4.99.25]
* RN87_09520: polymerase [K02847; EC 2.4.99.26]

This pathway is Lipopolysaccharide biosynthesis - Fusobacterium hwasookii.
KEGG pathway fhw00540
Class: Metabolism > Glycan biosynthesis and metabolism
